Organism: Algibacter lectus. Proteins placed by automatic annotation (unreviewed entries).

Sub-pathway: GMP from XMP (L-Gln route)
Step 1 of 1: GMP synthase (glutamine-hydrolyzing) (EC 6.3.5.2). Genes: guaA (DFQ06_0488, A0A090VIU8)
  XMP + L-glutamine + ATP + H2O = GMP + L-glutamate + AMP + diphosphate + 2 H(+) [RHEA:11680]

Pathway: GMP biosynthesis (purine metabolism) in Algibacter lectus.
